# Cell wall organisation > lignin > monolignol glycosylation and deglycosylation

Organism: Digitaria exilis
Source: MapMan bin assignment (PLAZA 5.0)

Cell wall organisation > lignin > monolignol glycosylation and deglycosylation > coniferin beta-glucosidase (1):
- Dexi7B01G0013210

Identifier: 21.6.3
Parent bin: Cell wall organisation > lignin
Child terms with annotated genes: Cell wall organisation > lignin > monolignol glycosylation and deglycosylation > coniferin beta-glucosidase (1)
